Inorganic Ion Transport and Metabolism in Dechloromonas aromatica RCB
Subsystem of EMBL GEMs Dechloromonas aromatica RCB, a genome-scale metabolic model of Dechloromonas aromatica RCB. It holds 38 reactions and 29 genes.
The model file names no subsystems; reactions are grouped by the subsystem or pathway that their identifiers have in BiGG, VMH, KEGG or MetaCyc, so a group may be only a fragment of its pathway.

- 2 Aerobactin + Reduced riboflavin -> 2 Aerobactin minus Fe3 + 2 Fe2+ + 2 H+ + Riboflavin in the cytosol. Aerobactin reductase, no gene assigned.
- Aerobactin minus Fe3 [cytosol] + H+ [periplasm] -> H+ [cytosol] + Aerobactin minus Fe3 [periplasm]. Aerobactin secretion (to periplasm), no gene assigned.
- Fe2+ [cytosol] + H+ [periplasm] -> H+ [cytosol] + Fe2+ [periplasm]. Iron (Fe+2) transport out via proton antiport (periplasm), encoded by WP_049758535.1.
- ATP [cytosol] + H2O [cytosol] + Fe2+ [periplasm] -> ADP [cytosol] + Fe2+ [cytosol] + H+ [cytosol] + Phosphate [cytosol]. Iron (II) transport via ABC system (periplasm), encoded by WP_011289646.1.
- Fe2+ [periplasm] -> Fe2+ [cytosol]. Iron (+2) transport in via permease (no H+), encoded by WP_011287363.1.
- H+ [cytosol] + 2 Chloride [periplasm] -> 2 Chloride [cytosol] + H+ [periplasm]. Chloride transport out via proton antiport (2:1) (periplasm), encoded by WP_011286462.1.
- ATP [cytosol] + H2O [cytosol] + Fe3+ [periplasm] -> ADP [cytosol] + Fe3+ [cytosol] + H+ [cytosol] + Phosphate [cytosol]. Iron (III) transport via ABC system (periplasm to cytoplasm) (EC 3.6.3.30), encoded by WP_011286821.1 and WP_011286963.1 and WP_083761631.1.
- ATP [cytosol] + H2O [cytosol] + Fe-enterobactin [periplasm] -> ADP [cytosol] + Fe-enterobactin [cytosol] + H+ [cytosol] + Phosphate [cytosol]. Fe-enterobactin transport via ABC system (periplasm) (EC 3.6.3.34), no gene assigned.
- 2 Fe-enterobactin + Reduced riboflavin -> 2 Enterochelin + 2 Fe2+ + 2 H+ + Riboflavin in the cytosol. Fe-enterobactin reduction (Fe(III)-unloading), no gene assigned.
- Enterochelin [periplasm] + H+ [periplasm] -> H+ [cytosol] + Enterochelin [extracellular space]. Enterochelin transport (secretion periplasm), encoded by WP_011286930.1 or WP_011289649.1 or WP_011289790.1.
- Magnesium [periplasm] -> Magnesium [cytosol]. Magnesium (+2) transport in via diffusion, encoded by WP_011289628.1.
- ATP [cytosol] + H2O [cytosol] + Magnesium [periplasm] -> ADP [cytosol] + H+ [cytosol] + Magnesium [cytosol] + Phosphate [cytosol]. Magnesium (Mg+2) ABC transporter (ubtake, periplasm) (EC 3.6.3.2), encoded by WP_011287601.1 or WP_011287824.1 or WP_011289912.1.
- ATP [cytosol] + H2O [cytosol] + Molybdate [periplasm] -> ADP [cytosol] + H+ [cytosol] + Molybdate [cytosol] + Phosphate [cytosol]. Molybdate transport via ABC system (periplasm) (EC 3.6.3.29), encoded by WP_011287877.1 and WP_011289415.1 and WP_011289416.1 and WP_011289417.1.
- Sodium [cytosol] + 2 H+ [periplasm] -> 2 H+ [cytosol] + Sodium [periplasm]. Sodium proton antiporter (H:NA is 2) (periplasm), encoded by WP_011286453.1.
- Sodium [cytosol] + H+ [periplasm] -> H+ [cytosol] + Sodium [periplasm]. Sodium transport out via proton antiport (cytoplasm to periplasm), encoded by WP_011289911.1.
- Ammonium [periplasm] <-> Ammonium [cytosol]. Ammonia reversible transport (periplasm), encoded by WP_011285823.1 (can also be spontaneous).
- H+ [periplasm] + Phosphate [periplasm] <-> H+ [cytosol] + Phosphate [cytosol]. Phosphate reversible transport via symport (periplasm), encoded by WP_011286888.1.
- ATP [cytosol] + H2O [cytosol] + Salmochelin-S4-Fe-III [periplasm] -> ADP [cytosol] + H+ [cytosol] + Phosphate [cytosol] + Salmochelin-S4-Fe-III [cytosol]. Salmochelin S4 Fe III transport via ABC system periplasm, no gene assigned.
- Reduced riboflavin + 2 Salmochelin-S4-Fe-III -> 2 Fe2+ + 2 H+ + Riboflavin + 2 Salmochelin-S4 in the cytosol. Salmochelin S4 Fe III reduction Fe III unloading, no gene assigned.
- H+ [periplasm] + Salmochelin-S4 [periplasm] -> H+ [cytosol] + Salmochelin-S4 [extracellular space]. Salmochelin S4 transport secretion periplasm, no gene assigned.
- ATP [cytosol] + H2O [cytosol] + Sulfate [periplasm] -> ADP [cytosol] + H+ [cytosol] + Phosphate [cytosol] + Sulfate [cytosol]. Sulfate transport via ABC system (periplasm) (EC 3.6.3.25), encoded by WP_011287877.1 and WP_011289415.1 and WP_011289416.1 and WP_011289417.1.
- ATP [cytosol] + H2O [cytosol] + Thiosulfate [periplasm] -> ADP [cytosol] + H+ [cytosol] + Phosphate [cytosol] + Thiosulfate [cytosol]. Thiosulfate transport via ABC system (periplasm) (EC 3.6.3.25), encoded by WP_011287877.1 and WP_011289415.1 and WP_011289416.1 and WP_011289417.1.
- Cadmium [cytosol] + H+ [periplasm] -> H+ [cytosol] + Cadmium [periplasm]. Cadmium (Cd+2) transport out via proton antiport (periplasm), encoded by WP_049758535.1.
- Cadmium [periplasm] -> Cadmium [cytosol]. Cadmium (+2) transport in via permease (no H+), encoded by WP_011287363.1.
- Co2+ [cytosol] + H+ [periplasm] -> H+ [cytosol] + Co2+ [periplasm]. Cobalt (Co+2) transport out via proton antiport (periplasm), encoded by WP_049758535.1.
- Co2+ [periplasm] -> Co2+ [cytosol]. Cobalt transport in via permease (no H+), encoded by WP_011287363.1 or WP_011289628.1.
- ATP [cytosol] + Cu2+ [cytosol] + H2O [cytosol] -> ADP [cytosol] + H+ [cytosol] + Phosphate [cytosol] + Cu2+ [periplasm]. Copper (Cu+2) ABC transporter (periplasm) (EC 3.6.3.4), encoded by WP_011287586.1.
- Cu2+ [periplasm] -> Cu2+ [cytosol]. Copper transport in via permease (no H+), encoded by WP_011287363.1.
- ATP [cytosol] + H2O [cytosol] + Potassium [periplasm] -> ADP [cytosol] + H+ [cytosol] + Potassium [cytosol] + Phosphate [cytosol]. Potassium ABC transporter (periplasm) (EC 3.6.3.12), encoded by WP_011286850.1 and WP_011286851.1 and WP_011286852.1.
- Potassium [cytosol] + H+ [periplasm] -> H+ [cytosol] + Potassium [periplasm]. Potassium transport out via proton antiport (periplasm), encoded by WP_011288895.1 or WP_011289142.1.
- H+ [periplasm] + Potassium [periplasm] -> H+ [cytosol] + Potassium [cytosol]. Potassium transport in via proton symport (periplasm), encoded by WP_011286949.1.
- Mn2+ [cytosol] + H+ [periplasm] -> H+ [cytosol] + Mn2+ [periplasm]. Manganese (Mn+2) transport out via proton antiport (periplasm), encoded by WP_049758535.1.
- Mn2+ [periplasm] -> Mn2+ [cytosol]. Manganese transport in via permease (no H+), encoded by WP_011287363.1.
- Nickel [cytosol] + H+ [periplasm] -> H+ [cytosol] + Nickel [periplasm]. Nickle (Ni+2) transport out via proton antiport (periplasm), encoded by WP_049758535.1.
- Nickel [periplasm] -> Nickel [cytosol]. Nickel (+2) transport in via permease (no H+), encoded by WP_011289628.1.
- ATP [cytosol] + H2O [cytosol] + Nickel [periplasm] -> ADP [cytosol] + H+ [cytosol] + Nickel [cytosol] + Phosphate [cytosol]. Nickel transport via ABC system (uptake, periplasm) (EC 3.6.3.24), encoded by WP_011287824.1.
- Zinc [cytosol] + H+ [periplasm] -> H+ [cytosol] + Zinc [periplasm]. Zinc (Zn+2) transport out via proton antiport (periplasm), encoded by WP_049758535.1.
- Zinc [periplasm] -> Zinc [cytosol]. Zinc transport in via permease (no H+), encoded by WP_011287363.1.

Genes: WP_049758535.1, WP_011287363.1, WP_011286462.1, WP_011289628.1, WP_011287586.1, WP_011289646.1, WP_011286821.1, WP_011286963.1, WP_083761631.1, WP_011286930.1, WP_011289649.1, WP_011289790.1, WP_011286850.1, WP_011286851.1, WP_011286852.1, WP_011286949.1, WP_011288895.1, WP_011289142.1, WP_011287601.1, WP_011287824.1, WP_011289912.1, WP_011287877.1, WP_011289415.1, WP_011289416.1, WP_011289417.1, WP_011286453.1, WP_011289911.1, WP_011285823.1, WP_011286888.1